Regulon: Traes_4DS_2E95B3A30 targets (part 3 of 3)
Species: Triticum aestivum
Database: PlantRegMap

Genes with the motif in their promoter, continued:
Traes_4DS_BEAD107E4, Traes_4DS_C1AA363F7, Traes_4DS_C59DB07F0, Traes_4DS_C887504E3, Traes_4DS_D2860A215, Traes_4DS_D3D974286, Traes_4DS_D80458020, Traes_4DS_E2AFEFB98, Traes_4DS_E6CC2F742, Traes_4DS_E79CC8BF7, Traes_4DS_F0C4FFBA9, Traes_4DS_F4B7CF88B, Traes_4DS_F7ED3C19B, Traes_4DS_FDEC02CD2, Traes_4DS_FFAC5FF1A, Traes_5AL_0577438E2, Traes_5AL_07EFD5712, Traes_5AL_104BAD095, Traes_5AL_1B2F49BEB, Traes_5AL_217A5FE69, Traes_5AL_2182C53A9, Traes_5AL_2525FF4C7, Traes_5AL_2570FD4B7, Traes_5AL_28CB56861, Traes_5AL_29BDFA485,
Traes_5AL_2E32F11E9, Traes_5AL_331B10DA8, Traes_5AL_3618D7967, Traes_5AL_36A17A1D7, Traes_5AL_3D428847B, Traes_5AL_44E554884, Traes_5AL_45715D49F, Traes_5AL_54B1A1D91, Traes_5AL_59A8F0CBD, Traes_5AL_6C347CE42, Traes_5AL_6D71DD2B6, Traes_5AL_6F3261B87, Traes_5AL_7086034CB, Traes_5AL_79EB72036, Traes_5AL_7DDC5F2D3, Traes_5AL_89F608111, Traes_5AL_8D05E0989, Traes_5AL_8DB7678BC, Traes_5AL_8DB7678BC1, Traes_5AL_9BB8F318F, Traes_5AL_A424FCDC7, Traes_5AL_A430516C2, Traes_5AL_A671FFD7E, Traes_5AL_A74672387, Traes_5AL_AF9D4A8FB,
Traes_5AL_B26E3C2C8, Traes_5AL_BE831EEC2, Traes_5AL_BF345E2D4, Traes_5AL_C018E235A, Traes_5AL_C39CCB6AC, Traes_5AL_C852E5035, Traes_5AL_CA3CF0003, Traes_5AL_D4717382C, Traes_5AL_D83452A94, Traes_5AL_DCAB39442, Traes_5AL_DE3D69635, Traes_5AL_E33585C86, Traes_5AL_E3D3E2A1E, Traes_5AL_E68C8B154, Traes_5AL_E6B01F2AD, Traes_5AL_F2CB6CC02, Traes_5AL_F476C8C8E, Traes_5AS_17864C5FA, Traes_5AS_178DFC4E3, Traes_5AS_1FD9AEDF7, Traes_5AS_1FE89A6BA, Traes_5AS_29D806E9D, Traes_5AS_2B7692892, Traes_5AS_2F996234C, Traes_5AS_372724942,
Traes_5AS_40FEDF44F, Traes_5AS_46DF79652, Traes_5AS_488F38A29, Traes_5AS_841ECFF18, Traes_5AS_89F6247E7, Traes_5AS_8CF0FBB29, Traes_5AS_8DB7678BC, Traes_5AS_9362806F6, Traes_5AS_F142D688A, Traes_5AS_F9C66508D, Traes_5BL_00AE8C934, Traes_5BL_039D79BEC, Traes_5BL_049CEBA72, Traes_5BL_0684B3A02, Traes_5BL_06D4312EE, Traes_5BL_0948B4BFA, Traes_5BL_0B25555CB, Traes_5BL_0B967B6A3, Traes_5BL_0C4C87091, Traes_5BL_0D9DF012D, Traes_5BL_0E7366279, Traes_5BL_1115B79AA1, Traes_5BL_11590C35D, Traes_5BL_19BA8437B, Traes_5BL_1A0AB0E77,
Traes_5BL_1C86F7FC7, Traes_5BL_1E30A1704, Traes_5BL_212837ADF, Traes_5BL_29D398EA1, Traes_5BL_2C0496270, Traes_5BL_2C1D361F1, Traes_5BL_2C77A04C2, Traes_5BL_34EB2BCFA, Traes_5BL_3708D914A, Traes_5BL_3835D1174, Traes_5BL_390E20A89, Traes_5BL_39FF03C5D, Traes_5BL_3A6B74A80, Traes_5BL_3C1A12A25, Traes_5BL_423673029, Traes_5BL_426C96BAF, Traes_5BL_45CA33278, Traes_5BL_474FF094C, Traes_5BL_4CAAE7049, Traes_5BL_4D05C5BDB, Traes_5BL_5211DDA9A, Traes_5BL_523BB4276, Traes_5BL_54EA71BF9, Traes_5BL_565873505, Traes_5BL_57114C2FE,
Traes_5BL_5767D8FDA, Traes_5BL_5EB1D5813, Traes_5BL_621469D74, Traes_5BL_6A7F8A7CC, Traes_5BL_6A874CD8A, Traes_5BL_6C7389D01, Traes_5BL_6E45EBC9B, Traes_5BL_7035A391D, Traes_5BL_7128E6FAB, Traes_5BL_716390097, Traes_5BL_769E8EB68, Traes_5BL_775D43287, Traes_5BL_7A2BA7D0F, Traes_5BL_7CCF44DFE, Traes_5BL_7CFE3DD5B, Traes_5BL_7D25D704A, Traes_5BL_802DCCCC5, Traes_5BL_80B490E25, Traes_5BL_81A75A326, Traes_5BL_8CE434596, Traes_5BL_8F17C2676, Traes_5BL_8FD3E826D, Traes_5BL_90FA336C8, Traes_5BL_914F9D378, Traes_5BL_91A57CFD8,
Traes_5BL_91E309F42, Traes_5BL_922358DB7, Traes_5BL_94C5B581B, Traes_5BL_99C5425D8, Traes_5BL_9AE0A8F6F, Traes_5BL_9C722323F, Traes_5BL_9F8187181, Traes_5BL_A2C97A02D, Traes_5BL_A3D4BC46F, Traes_5BL_A4A9EDA2E, Traes_5BL_A6B94E89A1, Traes_5BL_A89BFEF6C, Traes_5BL_A947E78F3, Traes_5BL_AA36BC1E0, Traes_5BL_AB528184A, Traes_5BL_AED694385, Traes_5BL_B2CF6373D, Traes_5BL_B5395A54A, Traes_5BL_B69A790AE1, Traes_5BL_B7D327C5B, Traes_5BL_B92355534, Traes_5BL_BC131C4F6, Traes_5BL_BCA08EF29, Traes_5BL_BD4523919, Traes_5BL_BE75F32CC,
Traes_5BL_C152AE1EA, Traes_5BL_C3FDCBE71, Traes_5BL_C4CA0822B, Traes_5BL_C658A2FE7, Traes_5BL_CB9AC3A32, Traes_5BL_CC8317627, Traes_5BL_CC9BCD6EC, Traes_5BL_CD69D57EB, Traes_5BL_D13BDF7FC, Traes_5BL_D1D7E73DE, Traes_5BL_DA44BDBC2, Traes_5BL_DA5693099, Traes_5BL_E09BB1D0F, Traes_5BL_E4DC98C10, Traes_5BL_EB05716F5, Traes_5BL_EB3A45005, Traes_5BL_EC1881F75, Traes_5BL_ED806E392, Traes_5BL_EDA6C077E, Traes_5BL_EE6DFB02B, Traes_5BL_F0FC14B2A, Traes_5BL_F505BF164, Traes_5BL_FB5F12340, Traes_5BL_FE8F2FD481, Traes_5BL_FF9AA4B58,
Traes_5BS_115134C36, Traes_5BS_19D3CECF5, Traes_5BS_21DB8A725, Traes_5BS_23600565F, Traes_5BS_25728AC7B, Traes_5BS_2727D7E41, Traes_5BS_2DBA9E459, Traes_5BS_3A21FAA5D, Traes_5BS_48D04DBA2, Traes_5BS_51316B1B6, Traes_5BS_57CEDF00F, Traes_5BS_62ED1B1AC, Traes_5BS_681A69B60, Traes_5BS_6AFE1F4C9, Traes_5BS_6D318FCF2, Traes_5BS_8E32B4D41, Traes_5BS_8FB4A1493, Traes_5BS_9384D46B3, Traes_5BS_A59210A30, Traes_5BS_ACBC9FD12, Traes_5BS_B7B6BBEA9, Traes_5BS_B86FEC403, Traes_5BS_BA048F803, Traes_5BS_BD97A829F, Traes_5BS_D7FA7BCE3,
Traes_5BS_E5977B8DD, Traes_5BS_E6B9D3721, Traes_5BS_EA6E33B29, Traes_5BS_EC0763430, Traes_5BS_F128385EB, Traes_5BS_FA51386D7, Traes_5DL_007FEB7DB, Traes_5DL_029F13A75, Traes_5DL_065CA014E, Traes_5DL_0683E088B, Traes_5DL_0886CB561, Traes_5DL_08E478398, Traes_5DL_0D489F5CC, Traes_5DL_0FB9EF885, Traes_5DL_112D93AC8, Traes_5DL_12517DA71, Traes_5DL_14E64F263, Traes_5DL_19CF37E84, Traes_5DL_1B72BD316, Traes_5DL_1C4238D48, Traes_5DL_1F300A759, Traes_5DL_21911EB15, Traes_5DL_243735D6C, Traes_5DL_264309F34, Traes_5DL_2CF55DD05,
Traes_5DL_2D0C11D58, Traes_5DL_2D0D83A55, Traes_5DL_2D747BFCE, Traes_5DL_2EF1B221F, Traes_5DL_3468793AD, Traes_5DL_34C4CB69F, Traes_5DL_3A1F8C38E, Traes_5DL_3B71B1E8C, Traes_5DL_3DA8E1B72, Traes_5DL_3E502A652, Traes_5DL_45FA43959, Traes_5DL_465CF9408, Traes_5DL_4A41CBD39, Traes_5DL_4EB4993B5, Traes_5DL_4F38323F3, Traes_5DL_50C15318E, Traes_5DL_50E35B4F3, Traes_5DL_52EC7112A, Traes_5DL_5479C0EDF, Traes_5DL_58B23C5A4, Traes_5DL_5AFAF94F9, Traes_5DL_5B7A127BA, Traes_5DL_5D40BDBE9, Traes_5DL_61E87ACAF, Traes_5DL_634D09865,
Traes_5DL_664021A48, Traes_5DL_67A6B8CEB, Traes_5DL_6841A51D8, Traes_5DL_77A82463A, Traes_5DL_7F82B2331, Traes_5DL_7FCDB59F2, Traes_5DL_82E82F8F9, Traes_5DL_84D0A7030, Traes_5DL_87903CF28, Traes_5DL_89CF7F5DE, Traes_5DL_8DB7678BC, Traes_5DL_8DB7678BC1, Traes_5DL_8DB7678BC2, Traes_5DL_9013E91B0, Traes_5DL_90F99AE94, Traes_5DL_927085DBB, Traes_5DL_9425B1DC1, Traes_5DL_94F2D0C73, Traes_5DL_9608198EC, Traes_5DL_96739D4C9, Traes_5DL_983E3EDB0, Traes_5DL_9B03117D6, Traes_5DL_9CA107BC9, Traes_5DL_9CD4F8FE4, Traes_5DL_A367964F5,
Traes_5DL_A413B0834, Traes_5DL_A4599E8A7, Traes_5DL_A685120FD, Traes_5DL_AA17FD841, Traes_5DL_AAC8A7F75, Traes_5DL_AAF5CE637, Traes_5DL_ACA9E9BD8, Traes_5DL_AD04F7874, Traes_5DL_AF14CA57E1, Traes_5DL_B0170FA75, Traes_5DL_B616BE491, Traes_5DL_BA9A7E510, Traes_5DL_BC5B8EE23, Traes_5DL_C3D5A5807, Traes_5DL_C3E576653, Traes_5DL_C8C773A3C, Traes_5DL_C8C773A3C1, Traes_5DL_CA0A351D3, Traes_5DL_CA819E71C, Traes_5DL_D03A3241F, Traes_5DL_D769C0BB0, Traes_5DL_DA19E2C89, Traes_5DL_DA79842D9, Traes_5DL_DB2064307, Traes_5DL_DB6A6B478,
Traes_5DL_DBDA00249, Traes_5DL_DBDE7896F, Traes_5DL_E04D36150, Traes_5DL_E4241F207, Traes_5DL_EBC032C52, Traes_5DL_EDD32BD0B, Traes_5DL_EDDFDB6FE, Traes_5DL_F1F0D8742, Traes_5DL_F293FBD851, Traes_5DL_F5BBB3008, Traes_5DL_F5F948B79, Traes_5DL_FF4344440, Traes_5DS_1DD7E13CF, Traes_5DS_2EFC4C9D9, Traes_5DS_2F6D9BD24, Traes_5DS_3B00C6225, Traes_5DS_417259C76, Traes_5DS_45DC0D782, Traes_5DS_464E38624, Traes_5DS_51E88399A, Traes_5DS_54AA0DBA0, Traes_5DS_5DE09428D, Traes_5DS_5E18A0526, Traes_5DS_64C30A803, Traes_5DS_72581BBC5,
Traes_5DS_737779260, Traes_5DS_8AC1A8858, Traes_5DS_918947860, Traes_5DS_92D1C2C12, Traes_5DS_A0074F7DC, Traes_5DS_A8368C6AE, Traes_5DS_B74DD88C8, Traes_5DS_B87E17C0B, Traes_5DS_BE4C8D436, Traes_5DS_C16C07DD1, Traes_5DS_CB04CF707, Traes_5DS_CD764C0AC, Traes_5DS_D1CAD25CC, Traes_5DS_D7D56AC11, Traes_5DS_DCEAF6CC8, Traes_5DS_DFDEDB7C0, Traes_5DS_E4B0950BE, Traes_5DS_E56D65703, Traes_5DS_E74758ABA, Traes_5DS_E8976E006, Traes_5DS_EA54F7927, Traes_5DS_F356F8395, Traes_5DS_F5B6E5434, Traes_5DS_FFAC5FF1A, Traes_6AL_0972B17B9,
Traes_6AL_14C1A0B4D, Traes_6AL_1CFBCA031, Traes_6AL_21EC49E34, Traes_6AL_22F03E292, Traes_6AL_260FD0BD5, Traes_6AL_2A11939F7, Traes_6AL_2D9CCDCF7, Traes_6AL_30CA74772, Traes_6AL_3876261B0, Traes_6AL_38D4CA514, Traes_6AL_398BE16B9, Traes_6AL_4281F4E36, Traes_6AL_487ACBF08, Traes_6AL_50610E842, Traes_6AL_54463F0BC, Traes_6AL_5458C5BF5, Traes_6AL_5F50463BE, Traes_6AL_6C25A6F71, Traes_6AL_76DE377C6, Traes_6AL_7C68630FC, Traes_6AL_7D486C4F3, Traes_6AL_805E07FB0, Traes_6AL_8C43F1B3B, Traes_6AL_8DB7678BC, Traes_6AL_939CC781A,
Traes_6AL_9602983B3, Traes_6AL_9D3F25247, Traes_6AL_B1BBBE216, Traes_6AL_BAE3B5922, Traes_6AL_BB7207AD1, Traes_6AL_BC800E474, Traes_6AL_BD755DF57, Traes_6AL_BE01FF849, Traes_6AL_CDC715B50, Traes_6AL_D0C41942F, Traes_6AL_D896C3DBD, Traes_6AL_E219EECF9, Traes_6AL_E2BFEA5F4, Traes_6AL_E321E35A0, Traes_6AL_E6FD1E7AD, Traes_6AL_E8222E452, Traes_6AL_E912829DD, Traes_6AL_ECCD33756, Traes_6AL_ED19B39CA, Traes_6AS_00A6CF44E, Traes_6AS_03C74D122, Traes_6AS_0939A355D, Traes_6AS_0C1D497EA, Traes_6AS_1E6A90D78, Traes_6AS_249B49835,
Traes_6AS_274553918, Traes_6AS_2EBE068A7, Traes_6AS_32EE53CC7, Traes_6AS_35128F7C6, Traes_6AS_47F4AF32D, Traes_6AS_524E2AE80, Traes_6AS_53FA034C9, Traes_6AS_59E93846E, Traes_6AS_612D9738F, Traes_6AS_691D1AC82, Traes_6AS_6B7C18F1C, Traes_6AS_6EF7B8338, Traes_6AS_7C1FD879C, Traes_6AS_80D939E7C, Traes_6AS_81E9CAB7C, Traes_6AS_873CE2339, Traes_6AS_87F52F98E, Traes_6AS_88A3E07C5, Traes_6AS_8A5D4964E, Traes_6AS_8CA3F6E13, Traes_6AS_8DB7678BC, Traes_6AS_937947808, Traes_6AS_96144E9A3, Traes_6AS_A00425DAD, Traes_6AS_A00425DAD1,
Traes_6AS_A1CD1A773, Traes_6AS_A2A2B273C, Traes_6AS_A37DAF879, Traes_6AS_AAFB69F4D, Traes_6AS_B498043B1, Traes_6AS_C4B235CDE, Traes_6AS_C68A3B83A, Traes_6AS_C810294B0, Traes_6AS_C920F9BCE, Traes_6AS_CCA146AEA, Traes_6AS_D2C4B6408, Traes_6AS_DE66A9B31, Traes_6AS_DEE1DEE94, Traes_6AS_EE13BE86E, Traes_6AS_F322CBE97, Traes_6AS_FDAA3C689, Traes_6AS_FEB8AED13, Traes_6BL_04E05FB97, Traes_6BL_0991C0FA9, Traes_6BL_0F425AFB5, Traes_6BL_168034B0D, Traes_6BL_20E124ABB, Traes_6BL_26AC047B8, Traes_6BL_293A277A7, Traes_6BL_2BE998DC5,
Traes_6BL_3F25C5D41, Traes_6BL_490DC1216, Traes_6BL_52B7BB409, Traes_6BL_597C410B9, Traes_6BL_64BC7B7B3, Traes_6BL_6AADEE374, Traes_6BL_6D1E03CE4, Traes_6BL_75EE85AE8, Traes_6BL_8B72D8B69, Traes_6BL_8DB7678BC, Traes_6BL_96AF18593, Traes_6BL_97379BBEE, Traes_6BL_9762E8C64, Traes_6BL_99361B2E9, Traes_6BL_B9A70622C, Traes_6BL_C19E8EDED, Traes_6BL_C261D2869, Traes_6BL_C5E39AA78, Traes_6BL_EB62B28F2, Traes_6BL_FF1B2B0CA, Traes_6BS_00D344B61, Traes_6BS_02D0630AD, Traes_6BS_06050957E, Traes_6BS_141868E4C, Traes_6BS_2A208D615,
Traes_6BS_2FB875264, Traes_6BS_3898FE3CB, Traes_6BS_4258B1573, Traes_6BS_478D6230A, Traes_6BS_678D90F4F, Traes_6BS_6C405C1A9, Traes_6BS_7A3698672, Traes_6BS_8DB7678BC, Traes_6BS_94CE86A01, Traes_6BS_A2F2878BB, Traes_6BS_B25CB3CE0, Traes_6BS_BB64B9E1C, Traes_6BS_C6425867E, Traes_6BS_C910444AA, Traes_6BS_E240C1148, Traes_6BS_E2D8F14C3, Traes_6BS_E41797761, Traes_6BS_EF15CD958, Traes_6BS_EFC8BA9EA, Traes_6BS_FCDB65219, Traes_6DL_00F4706DF, Traes_6DL_010CF6D08, Traes_6DL_0E28BDBD3, Traes_6DL_1422A0481, Traes_6DL_165369544,
Traes_6DL_1CD588FC1, Traes_6DL_1ED6D3F41, Traes_6DL_20C5D4359, Traes_6DL_2E2C867E9, Traes_6DL_33CEA818C, Traes_6DL_3DDEE9706, Traes_6DL_3E0EBD8FB, Traes_6DL_4AF1E2B10, Traes_6DL_4E9ADFC33, Traes_6DL_4F7ACC01F, Traes_6DL_5336D3942, Traes_6DL_5772E9F01, Traes_6DL_597CC218D, Traes_6DL_617D44667, Traes_6DL_691A7F34F, Traes_6DL_6D224FA36, Traes_6DL_71C7D368A, Traes_6DL_7718EC954, Traes_6DL_7D596276D, Traes_6DL_8DB7678BC, Traes_6DL_9B4BD06C9, Traes_6DL_A48AB792D, Traes_6DL_A9DD8EEDB, Traes_6DL_C52869C1B, Traes_6DL_C77D5A6DB,
Traes_6DL_CC4F209FA, Traes_6DL_D3FD52B03, Traes_6DL_D78FDB297, Traes_6DL_D830EA2BF, Traes_6DL_D8AC3074C, Traes_6DL_DBCA4E7D8, Traes_6DL_DCA435697, Traes_6DL_DF8D9CBE4, Traes_6DL_E1A4AEAA0, Traes_6DL_E2931FB0F, Traes_6DL_E86DB6C5A, Traes_6DL_EAE6E3AC1, Traes_6DL_EAE6E3AC11, Traes_6DL_EAE6E3AC12, Traes_6DL_EAF694645, Traes_6DL_F22923A16, Traes_6DL_F2CADEFF6, Traes_6DL_F47CFC6D9, Traes_6DS_04FCFB069, Traes_6DS_0A1181845, Traes_6DS_2044B9282, Traes_6DS_2279F5FDA, Traes_6DS_2D4C9B4C6, Traes_6DS_2E2FF9774, Traes_6DS_301445672,
Traes_6DS_3B0856CD9, Traes_6DS_3D7B84816, Traes_6DS_3E2DF5778, Traes_6DS_3FB5A7717, Traes_6DS_4092ABCFB, Traes_6DS_4DA7566EA, Traes_6DS_4E1AC6955, Traes_6DS_56305AC34, Traes_6DS_567528814, Traes_6DS_573CAD5E0, Traes_6DS_5942CF386, Traes_6DS_768787FF4, Traes_6DS_7A1EB4B66, Traes_6DS_8C1FC076E, Traes_6DS_8DB7678BC, Traes_6DS_93F72DE87, Traes_6DS_948432813, Traes_6DS_9C50DA0DE, Traes_6DS_A6B89FCF4, Traes_6DS_AD80FC44E, Traes_6DS_ADB19C6E6, Traes_6DS_AFAE5B1B6, Traes_6DS_AFE0A4F57, Traes_6DS_B73B70A62, Traes_6DS_BA41961BE,
Traes_6DS_BFC4E8660, Traes_6DS_C858983B7, Traes_6DS_C9398DB9C, Traes_6DS_C99E36CB9, Traes_6DS_C9CAE7E0D, Traes_6DS_CA4B76463, Traes_6DS_D37F9D4C7, Traes_6DS_E37F38E9D, Traes_6DS_F17781189, Traes_6DS_F3BC1C2DF, Traes_6DS_F72CFA0F6, Traes_6DS_F78138578, Traes_6DS_F85055326, Traes_6DS_F97750CEE, Traes_6DS_F98476E09, Traes_7AL_05AC81CDF, Traes_7AL_07460F582, Traes_7AL_084DA3BA8, Traes_7AL_0C3298060, Traes_7AL_0FB67374A, Traes_7AL_10CDA1C0B, Traes_7AL_1BAB53DCE, Traes_7AL_1C7BD24FB, Traes_7AL_1F9ADD0CA, Traes_7AL_260863895,
Traes_7AL_28D2DE898, Traes_7AL_2F610A4F5, Traes_7AL_32F8312B6, Traes_7AL_3368D0B07, Traes_7AL_3AFCA31C5, Traes_7AL_42C058E3A, Traes_7AL_439BD4406, Traes_7AL_49FCA115B, Traes_7AL_677F233CE, Traes_7AL_6E7A07EE9, Traes_7AL_6ECFBD2E0, Traes_7AL_768B69949, Traes_7AL_84C4B9ACC, Traes_7AL_87BACAD2E, Traes_7AL_8A14B843A, Traes_7AL_8DB7678BC, Traes_7AL_8EB535289, Traes_7AL_93088D1A8, Traes_7AL_93E7357A9, Traes_7AL_9519EF0FE, Traes_7AL_95C694398, Traes_7AL_9A605560C, Traes_7AL_B4B7488A51, Traes_7AL_BD1D7F02E, Traes_7AL_C4A1E88AB,
Traes_7AL_C7B1C9E60, Traes_7AL_D8899E7E8, Traes_7AL_E453ED27E, Traes_7AL_F36D340F4, Traes_7AL_F9127BBC5, Traes_7AS_0EE46551C, Traes_7AS_0F250EED1, Traes_7AS_110F3413D, Traes_7AS_13054297A, Traes_7AS_1839BE651, Traes_7AS_185697107, Traes_7AS_26EBD5F6B, Traes_7AS_2742DDF6C, Traes_7AS_2A869291E, Traes_7AS_30D7D852C, Traes_7AS_3252B0497, Traes_7AS_3A8650972, Traes_7AS_42C11F68D, Traes_7AS_4398BCC4D, Traes_7AS_44272563D, Traes_7AS_5788D3477, Traes_7AS_5A60767E61, Traes_7AS_634102ABF, Traes_7AS_65C26F914, Traes_7AS_72BB4B1CF,
Traes_7AS_76E1DE4DB, Traes_7AS_7C67B7A93, Traes_7AS_7E46CDBE9, Traes_7AS_8DB7678BC, Traes_7AS_947F68097, Traes_7AS_996628671, Traes_7AS_9B4336CF3, Traes_7AS_AA4337637, Traes_7AS_AC1EE309F, Traes_7AS_AF7434175, Traes_7AS_AFE1914BC, Traes_7AS_B13C1262C, Traes_7AS_B2822AC6A, Traes_7AS_B406A98B1, Traes_7AS_B5C8D90A5, Traes_7AS_BD8D181CB, Traes_7AS_C71FE9684, Traes_7AS_C7FCFF2B7, Traes_7AS_D385576FC, Traes_7AS_D51B7852F, Traes_7AS_D8B147B9E, Traes_7AS_ECB2A453C, Traes_7AS_EE37A072A, Traes_7AS_F488EB320, Traes_7AS_FACE78819,
Traes_7AS_FE808B2A0, Traes_7AS_FED21D983, Traes_7BL_04FC46D33, Traes_7BL_07C81E65D, Traes_7BL_089B1D980, Traes_7BL_0B93712ED, Traes_7BL_11522D307, Traes_7BL_144E6E67B, Traes_7BL_27C925A61, Traes_7BL_332F41BCA, Traes_7BL_342CAC6CE, Traes_7BL_3452784FB, Traes_7BL_44E57A5D5, Traes_7BL_4A080898E, Traes_7BL_4B34E4AB6, Traes_7BL_4E4927EC4, Traes_7BL_54EC4FDEE, Traes_7BL_5CF0667F3, Traes_7BL_5F987F588, Traes_7BL_612EB6214, Traes_7BL_6841948CD, Traes_7BL_6FA1EBA7E, Traes_7BL_71228150E, Traes_7BL_73B55D798, Traes_7BL_79F811D03,
Traes_7BL_7AC870302, Traes_7BL_8C67B476B, Traes_7BL_8DB7678BC, Traes_7BL_93E249A43, Traes_7BL_9867B2D59, Traes_7BL_9EF41181D, Traes_7BL_A42D6C984, Traes_7BL_A695A73D4, Traes_7BL_B0F8928FA, Traes_7BL_B5A152283, Traes_7BL_B73B43D74, Traes_7BL_B80C3EFB6, Traes_7BL_C225A69C2, Traes_7BL_C35CABF69, Traes_7BL_CEB41DF2D, Traes_7BL_D59D5005E, Traes_7BL_DD530D9FE, Traes_7BL_DE8A82B94, Traes_7BL_E3CD18894, Traes_7BL_E58759E7A, Traes_7BL_E67311208, Traes_7BL_E9F197D4B, Traes_7BL_EC079E3C4, Traes_7BL_EF7F31461, Traes_7BL_F1A9A595A,
Traes_7BL_F1DBCFA41, Traes_7BL_F7B83E885, Traes_7BL_F8A13C9D3, Traes_7BL_FF48B06EB, Traes_7BS_02A204317, Traes_7BS_07E36944E, Traes_7BS_17FF4A0EE, Traes_7BS_20E45E0A9, Traes_7BS_2AA2547AC, Traes_7BS_309A845E5, Traes_7BS_3232D7FAC, Traes_7BS_33F1ADDE3, Traes_7BS_3ADBFF16E, Traes_7BS_3B967B24F, Traes_7BS_47B8FC9CB, Traes_7BS_4E853D1BD, Traes_7BS_514F94003, Traes_7BS_620C9EB66, Traes_7BS_625C86A8F, Traes_7BS_725BE98D0, Traes_7BS_757B135DF, Traes_7BS_7BA1E9F73, Traes_7BS_842248F58, Traes_7BS_86ED98998, Traes_7BS_87F4280FD,
Traes_7BS_8B17CC7A7, Traes_7BS_8DB7678BC, Traes_7BS_8EC42E158, Traes_7BS_941D0F9E7, Traes_7BS_9C9BF5B14, Traes_7BS_A6CB14CED, Traes_7BS_A6EF003A8, Traes_7BS_B10DEE0A5, Traes_7BS_B1A43BB17, Traes_7BS_B8EA79ABC, Traes_7BS_BDFACE12B, Traes_7BS_CCA195724, Traes_7BS_D8113E434, Traes_7BS_E33F966E2, Traes_7BS_E5216C55C, Traes_7BS_EC55BFF7F, Traes_7BS_F6F45F868, Traes_7BS_F77989A40, Traes_7DL_018814A9E, Traes_7DL_04B66D5B5, Traes_7DL_051BD36B8, Traes_7DL_0762CF867, Traes_7DL_09DD066B5, Traes_7DL_12C8D338E, Traes_7DL_1D7E0206E,
Traes_7DL_1F618CE86, Traes_7DL_2058A21B2, Traes_7DL_25F652EA6, Traes_7DL_28CC03623, Traes_7DL_2BE8008C3, Traes_7DL_2C70F034C, Traes_7DL_31B155AB3, Traes_7DL_36AFDDC1E, Traes_7DL_3A2EE8DCB, Traes_7DL_3D60D40F5, Traes_7DL_4169F4782, Traes_7DL_42A948988, Traes_7DL_526098898, Traes_7DL_5B27EFCFC, Traes_7DL_5D114AED4, Traes_7DL_5D9E515FF, Traes_7DL_5E2559796, Traes_7DL_6599172BA, Traes_7DL_66682FE93, Traes_7DL_7220E69C1, Traes_7DL_7A94E8F84, Traes_7DL_7A94E8F841, Traes_7DL_7CB3A1900, Traes_7DL_83F0C4C65, Traes_7DL_88DE10A78,
Traes_7DL_8DB7678BC, Traes_7DL_8FF389F57, Traes_7DL_98F39C557, Traes_7DL_9D42A911E, Traes_7DL_A2604A6D5, Traes_7DL_A5AB2A3C5, Traes_7DL_ACFCDB22C, Traes_7DL_AE908DFB1, Traes_7DL_B0FC8A744, Traes_7DL_B1472D77B, Traes_7DL_BBAFCA51F, Traes_7DL_BE3A7AD40, Traes_7DL_C6BD679E2, Traes_7DL_C8947E753, Traes_7DL_C9F4E16B6, Traes_7DL_D43F93F9E, Traes_7DL_DA620801B, Traes_7DL_DB32ADFAE, Traes_7DL_DD7F67E88, Traes_7DL_DE178FDB4, Traes_7DL_DEAB90162, Traes_7DL_E046FBCC4, Traes_7DL_E14923456, Traes_7DL_E1F941B73, Traes_7DL_E29468A4B,
Traes_7DL_E458D61BC, Traes_7DL_E499BE4B1, Traes_7DL_E6C167469, Traes_7DL_E95F49CC7, Traes_7DL_E960C9C81, Traes_7DL_EA0F39A0D, Traes_7DL_EAE228B06, Traes_7DL_F652F42F0, Traes_7DL_FB1EEEE4F, Traes_7DS_00BD65F76, Traes_7DS_026F13B7C, Traes_7DS_037C11710, Traes_7DS_1511895811, Traes_7DS_1BD4C7F2B, Traes_7DS_1C2DF2E84, Traes_7DS_1DD97AEF8, Traes_7DS_1F504C23A, Traes_7DS_31EE89717, Traes_7DS_37A571B12, Traes_7DS_3F29B2B5E, Traes_7DS_4665A4193, Traes_7DS_476B785E6, Traes_7DS_49CF230B9, Traes_7DS_4F0D8A1EB, Traes_7DS_55816CD10,
Traes_7DS_5610BA90D, Traes_7DS_5A0EA811A, Traes_7DS_5A98193E8, Traes_7DS_5C17AB0AD, Traes_7DS_68E77A130, Traes_7DS_69401ADA7, Traes_7DS_6A163440B, Traes_7DS_6A9DE4CB5, Traes_7DS_77FC13D7B1, Traes_7DS_79D0092FE, Traes_7DS_7D26AC6FD, Traes_7DS_7E8A31C82, Traes_7DS_7F7306A7B, Traes_7DS_80064D907, Traes_7DS_8210E1D16, Traes_7DS_89324DD64, Traes_7DS_8A2B6179B, Traes_7DS_8D05289EF, Traes_7DS_8DB7678BC, Traes_7DS_93F9ED9BE, Traes_7DS_967C54D2A, Traes_7DS_A2B84F74C, Traes_7DS_A6AF12601, Traes_7DS_A6E23734B, Traes_7DS_B93F30769,
Traes_7DS_BB0ADF07C, Traes_7DS_BBDA65DB6, Traes_7DS_BC1C0F9B3, Traes_7DS_BE57633A8, Traes_7DS_BF7BB3AB9, Traes_7DS_C54DEA7F3, Traes_7DS_C7B8834AA, Traes_7DS_CE95E717C, Traes_7DS_D01D2D541, Traes_7DS_D02FBE6BA, Traes_7DS_D046B30B4, Traes_7DS_DE9B4A1FF1, Traes_7DS_E0BE28F79, Traes_7DS_EAE3FBECD, Traes_7DS_ECBC4D3DC, Traes_7DS_EDB582D21, Traes_7DS_F4A7C367F, Traes_7DS_F7A4607C5, Traes_7DS_FC0E6F89B, Traes_7DS_FC184567E
